MapMan bin: Lipid metabolism > fatty acid metabolism > citrate shuttle > ATP-dependent citrate lyase heterodimer > alpha chain
Species: Manihot esculenta
Database: MapMan bin assignment (MapMan store resource 540)
Identifier: 5.1.1.2.1
Parent bin: Lipid metabolism > fatty acid metabolism > citrate shuttle > ATP-dependent citrate lyase heterodimer

Genes assigned to this bin (3):
- LOC110622885 (ATP-citrate synthase alpha chain protein 2)
- LOC110627404 (ATP-citrate synthase alpha chain protein 1)
- LOC110629042 (ATP-citrate synthase alpha chain protein 1)
